Organism: Falsiroseomonas bella. Proteins placed by automatic annotation (unreviewed entries).

Sub-pathway: L-seryl-tRNA(Sec) from L-serine and tRNA(Sec)
Step 1 of 1: serine--tRNA ligase (EC 6.1.1.11). Genes: serS (DFH01_13900, A0A317FAX9)
  tRNA(Ser) + L-serine + ATP = L-seryl-tRNA(Ser) + AMP + diphosphate + H(+) [RHEA:12292]
  tRNA(Sec) + L-serine + ATP = L-seryl-tRNA(Sec) + AMP + diphosphate + H(+) [RHEA:42580]

Pathway: selenocysteinyl-tRNA(Sec) biosynthesis (aminoacyl-trna biosynthesis) in Falsiroseomonas bella.
